Organism: Pandoraea aquatica. Proteins placed by automatic annotation (unreviewed entries).

Sub-pathway: FMN from riboflavin (ATP route)
Step 1 of 1: riboflavin kinase (EC 2.7.1.26); FAD synthase (EC 2.7.7.2). Genes: PAQ31011_02724 (A0A5E4VKT2)
  riboflavin + ATP = FMN + ADP + H(+) [RHEA:14357]
  FMN + ATP + H(+) = FAD + diphosphate [RHEA:17237]

Pathway: FMN biosynthesis (cofactor biosynthesis) in Pandoraea aquatica.
